Protein translocation > endoplasmic reticulum > GET post-translational insertion system > GET4-GET5 scaffold subcomplex
Oryza sativa ssp. japonica, MapMan bin assignment (PLAZA 5.0)

Identifier: 23.3.2.3
Parent bin: Protein translocation > endoplasmic reticulum > GET post-translational insertion system
Child terms with annotated genes: Protein translocation > endoplasmic reticulum > GET post-translational insertion system > GET4-GET5 scaffold subcomplex > GET3-recruitment component GET4 (1); Protein translocation > endoplasmic reticulum > GET post-translational insertion system > GET4-GET5 scaffold subcomplex > component SGT2 (1)

Protein translocation > endoplasmic reticulum > GET post-translational insertion system > GET4-GET5 scaffold subcomplex > GET3-recruitment component GET4 (1):
- LOC4324415 (protein GET4)

Protein translocation > endoplasmic reticulum > GET post-translational insertion system > GET4-GET5 scaffold subcomplex > component SGT2 (1):
LOC4337495
